# Amino acid metabolism > degradation > gamma-aminobutyrate (GABA) > succinate formation > NAD-dependent succinic semialdehyde dehydrogenase

Organism: Secale cereale
Source: MapMan bin assignment (PLAZA 5.0)

Genes assigned to this bin (1):
- GWHGASIY031484

Identifier: 4.2.2.2.1
Parent bin: Amino acid metabolism > degradation > gamma-aminobutyrate (GABA) > succinate formation
